Lipoprotein biosynthesis (N-acyl transfer) in Oceanococcus atlanticus

Class: Protein modification. Proteins placed by automatic annotation (unreviewed entries).

Member: apolipoprotein N-acyltransferase (EC 2.3.1.269). Genes: lnt (ATO7_09447, A0A1Y1SE20)
  N-terminal S-1,2-diacyl-sn-glyceryl-L-cysteinyl-[lipoprotein] + a glycerophospholipid = N-acyl-S-1,2-diacyl-sn-glyceryl-L-cysteinyl-[lipoprotein] + a 2-acyl-sn-glycero-3-phospholipid + H(+) [RHEA:48228]
